# Pantothenate and CoA biosynthesis - Peptacetobacter hiranonis
KEGG pathway phx00770
Organism: Peptacetobacter hiranonis (Prokaryotes > Bacteria > Clostridia > Peptacetobacter)
Derived from the reference map by orthology, which does not show that the pathway is active here.
Class: Metabolism > Metabolism of cofactors and vitamins

Coenzyme A biosynthesis, pantothenate => CoA (module M00120, complete in this genome)
1. Pantothenate => D-4'-Phosphopantothenate. ATP + Pantothenate <=> ADP + D-4'-Phosphopantothenate (R03018, EC 2.7.1.33). Catalysed by type III pantothenate kinase: coaX (KGNDJEFE_00004).
2. D-4'-Phosphopantothenate => (R)-4'-Phosphopantothenoyl-L-cysteine. CTP + D-4'-Phosphopantothenate + L-Cysteine <=> CMP + Diphosphate + (R)-4'-Phosphopantothenoyl-L-cysteine (R04231, EC 6.3.2.5). Catalysed by phosphopantothenoylcysteine decarboxylase / phosphopantothenate---cysteine ligase: coaBC (KGNDJEFE_00865).
3. (R)-4'-Phosphopantothenoyl-L-cysteine => Pantetheine 4'-phosphate. (R)-4'-Phosphopantothenoyl-L-cysteine <=> Pantetheine 4'-phosphate + CO2 (R03269, EC 4.1.1.36). Catalysed by phosphopantothenoylcysteine decarboxylase / phosphopantothenate---cysteine ligase: coaBC.
4. Pantetheine 4'-phosphate <=> Dephospho-CoA. ATP + Pantetheine 4'-phosphate <=> Diphosphate + Dephospho-CoA (R03035, EC 2.7.7.3). Catalysed by pantetheine-phosphate adenylyltransferase: coaD (KGNDJEFE_00906).
5. Dephospho-CoA => CoA. ATP + Dephospho-CoA <=> ADP + CoA (R00130, EC 2.7.1.24). Catalysed by dephospho-CoA kinase: coaE (KGNDJEFE_01954).

Pantothenate biosynthesis, 2-oxoisovalerate/spermine => pantothenate (module M00913, partly present)
1. 3-Methyl-2-oxobutanoic acid => 2-Dehydropantoate. 5,10-Methylenetetrahydrofolate + 3-Methyl-2-oxobutanoic acid + H2O <=> Tetrahydrofolate + 2-Dehydropantoate (R01226, EC 2.1.2.11). Catalysed by 3-methyl-2-oxobutanoate hydroxymethyltransferase: panB (KGNDJEFE_00151).
2. 2-Dehydropantoate <=> (R)-Pantoate. Reaction R02472. No gene is listed for this step.
3. New starting compound: Spermine => 3-Aminopropanal. Reaction R09076. No gene is listed for this step.
4. 3-Aminopropanal => beta-Alanine. 3-Aminopropanal + NAD+ + H2O <=> beta-Alanine + NADH + H+ (R00904, EC 1.2.1.3). Catalysed by aldehyde dehydrogenase (NAD+): alkH (KGNDJEFE_01720).
5. (R)-Pantoate + beta-Alanine => Pantothenate. ATP + (R)-Pantoate + beta-Alanine <=> AMP + Diphosphate + Pantothenate (R02473, EC 6.3.2.1). Catalysed by pantoate--beta-alanine ligase: panC (KGNDJEFE_00152).

Further reactions
* CoA + Apo-[acyl-carrier protein] => Acyl-carrier protein + Adenosine 3',5'-bisphosphate. CoA + Apo-[acyl-carrier protein] <=> Adenosine 3',5'-bisphosphate + Acyl-carrier protein (R01625, EC 2.7.8.7). Catalysed by holo-[acyl-carrier protein] synthase: acpS (KGNDJEFE_02270).
* Pyruvate => (S)-2-Acetolactate. (S)-2-Acetolactate + CO2 <=> 2 Pyruvate (R00226, EC 2.2.1.6). Catalysed by acetolactate synthase I/II/III large subunit: ilvB (KGNDJEFE_02084); acetolactate synthase I/III small subunit: ilvH (KGNDJEFE_02087).
* (S)-2-Acetolactate => (R)-2,3-Dihydroxy-3-methylbutanoate. (R)-2,3-Dihydroxy-3-methylbutanoate + NADP+ <=> (S)-2-Acetolactate + NADPH + H+ (R04439, EC 1.1.1.86). Catalysed by ketol-acid reductoisomerase: ilvC (KGNDJEFE_02086).
* (R)-2,3-Dihydroxy-3-methylbutanoate => 3-Methyl-2-oxobutanoic acid. (R)-2,3-Dihydroxy-3-methylbutanoate <=> 3-Methyl-2-oxobutanoic acid + H2O (R04441, EC 4.2.1.9). Catalysed by dihydroxy-acid dehydratase: ilvD (KGNDJEFE_02085).
* Pantetheine => Pantetheine 4'-phosphate. ATP + Pantetheine <=> ADP + Pantetheine 4'-phosphate (R02971, EC 2.7.1.33). Catalysed by type III pantothenate kinase: coaX.
* N-((R)-Pantothenoyl)-L-cysteine => (R)-4'-Phosphopantothenoyl-L-cysteine. ATP + N-((R)-Pantothenoyl)-L-cysteine <=> ADP + (R)-4'-Phosphopantothenoyl-L-cysteine (R04391, EC 2.7.1.33). Catalysed by type III pantothenate kinase: coaX.

Modules complete in this genome
* Coenzyme A biosynthesis, pantothenate => CoA (M00120)
